Organism: Paraburkholderia dinghuensis. Proteins placed by automatic annotation (unreviewed entries).

Sub-pathway: D-alanine from L-alanine
Step 1 of 1: alanine racemase (EC 5.1.1.1). Genes: alr (D1Y85_07280, A0A3N6MVF3), alr (D1Y85_18480, A0A3N6PR86)
  L-alanine = D-alanine [RHEA:20249]

Pathway: D-alanine biosynthesis (amino-acid biosynthesis) in Paraburkholderia dinghuensis.
